Pathway: Fructose and mannose metabolism - Cebus imitator (Panamanian white-faced capuchin)
KEGG pathway cimi00051
Organism: Cebus imitator (Panamanian white-faced capuchin) (Eukaryotes > Animals > Mammals > Primates)
The steps and any description are KEGG's general ones. This genome's genes are matched to them by orthology.
Class: Metabolism > Carbohydrate metabolism

GDP-Man biosynthesis, Man => GDP-Man (module M01015, complete in this genome):
(1) D-Mannose => D-Mannose 6-phosphate. ATP + D-Mannose <=> ADP + D-Mannose 6-phosphate (R01326, EC 2.7.1.1). Catalysed by hexokinase: HK2 (108289332), HK3 (108292142), HK1 (108318125), HKDC1 (108318126).
(2) D-Mannose 6-phosphate <=> D-Mannose 1-phosphate (R01818, EC 5.4.2.8). Catalysed by phosphomannomutase: PMM1 (108290492), PMM2 (108308068).
(3) D-Mannose 1-phosphate => GDP-mannose. GTP + D-Mannose 1-phosphate <=> Diphosphate + GDP-mannose (R00885, EC 2.7.7.13). Catalysed by mannose-1-phosphate guanylyltransferase: GMPPB (108285629), GMPPA (108309109).

GDP-L-Fuc biosynthesis, GDP-Man => GDP-L-Fuc (module M01016, complete in this genome):
(1) GDP-mannose => GDP-4-dehydro-6-deoxy-D-mannose. GDP-mannose <=> GDP-4-dehydro-6-deoxy-D-mannose + H2O (R00888, EC 4.2.1.47). Catalysed by GDPmannose 4,6-dehydratase: GMDS (108281817).
(2) GDP-4-dehydro-6-deoxy-D-mannose => GDP-L-fucose. GDP-L-fucose + NADP+ <=> GDP-4-dehydro-6-deoxy-D-mannose + NADPH + H+ (R05692, EC 1.1.1.271). Catalysed by GDP-L-fucose synthase: GFUS (108291283), 108292375.

Further reactions:
D-Fructose 6-phosphate <=> D-Mannose 6-phosphate. D-Mannose 6-phosphate <=> D-Fructose 6-phosphate (R00772, EC 5.3.1.8). Catalysed by mannose-6-phosphate isomerase: MPI (108296973).
D-Fructose => D-Fructose 6-phosphate. ATP + D-Fructose <=> ADP + D-Fructose 6-phosphate (R00760, EC 2.7.1.1). Catalysed by hexokinase: HK2, HK3, HK1, HKDC1.
D-Fructose 6-phosphate => D-Fructose 1,6-bisphosphate. ATP + D-Fructose 6-phosphate <=> ADP + D-Fructose 1,6-bisphosphate (R00756, EC 2.7.1.11). Catalysed by 6-phosphofructokinase 1: PFKP (108294504), PFKM (108304804), PFKL (108311258).
D-Fructose 1,6-bisphosphate => D-Fructose 6-phosphate. D-Fructose 1,6-bisphosphate + H2O <=> D-Fructose 6-phosphate + Orthophosphate (R00762, EC 3.1.3.11). Catalysed by fructose-1,6-bisphosphatase I: FBP2 (108317038), FBP1 (108317039).
D-Fructose 1,6-bisphosphate <=> D-Glyceraldehyde 3-phosphate. D-Fructose 1,6-bisphosphate <=> Glycerone phosphate + D-Glyceraldehyde 3-phosphate (R01068, EC 4.1.2.13). Catalysed by fructose-bisphosphate aldolase, class I: ALDOA (108296675), 108299133, ALDOB (108303852), ALDOC (108313641).
D-Glyceraldehyde 3-phosphate <=> Glycerone phosphate (R01015, EC 5.3.1.1). Catalysed by triosephosphate isomerase (TIM): TPI1 (108294998).
beta-D-Fructose 2,6-bisphosphate => D-Fructose 6-phosphate. beta-D-Fructose 2,6-bisphosphate + H2O <=> D-Fructose 6-phosphate + Orthophosphate (R00763, EC 3.1.3.46). Catalysed by 6-phosphofructo-2-kinase / fructose-2,6-biphosphatase 3: PFKFB3 (108292351); fructose-2,6-bisphosphatase: TIGAR (108316316); 6-phosphofructo-2-kinase / fructose-2,6-biphosphatase 1: PFKFB1 (108296994); 6-phosphofructo-2-kinase / fructose-2,6-biphosphatase 2: PFKFB2 (108302094); 6-phosphofructo-2-kinase / fructose-2,6-biphosphatase 4: PFKFB4 (108292180).
D-Fructose => D-Fructose 1-phosphate. ATP + D-Fructose <=> ADP + D-Fructose 1-phosphate (R00866, EC 2.7.1.3). Catalysed by ketohexokinase: KHK (108315913).
D-Fructose 1-phosphate <=> Glycerone phosphate + D-Glyceraldehyde (R02568, EC 4.1.2.13). Catalysed by fructose-bisphosphate aldolase, class I: ALDOA, 108299133, ALDOB, ALDOC.
D-Glyceraldehyde => D-Glyceraldehyde 3-phosphate. ATP + D-Glyceraldehyde <=> ADP + D-Glyceraldehyde 3-phosphate (R01059, EC 2.7.1.28). Catalysed by triose/dihydroxyacetone kinase / FAD-AMP lyase (cyclizing): TKFC (108297192).
beta-D-Fructose 2,6-bisphosphate => beta-D-Fructose 6-phosphate. beta-D-Fructose 2,6-bisphosphate + H2O <=> beta-D-Fructose 6-phosphate + Orthophosphate (R02731, EC 3.1.3.46). Catalysed by 6-phosphofructo-2-kinase / fructose-2,6-biphosphatase 3: PFKFB3; fructose-2,6-bisphosphatase: TIGAR.
D-Sorbitol <=> D-Fructose. D-Sorbitol + NAD+ <=> D-Fructose + NADH + H+ (R00875, EC 1.1.1.14). Catalysed by L-iditol 2-dehydrogenase: SORD (108315966).
D-Sorbitol <=> alpha-D-Glucose. D-Sorbitol + NADP+ <=> alpha-D-Glucose + NADPH + H+ (R01787, EC 1.1.1.21). Catalysed by aldehyde reductase: 108285922, 108287392, 108288774, AKR1B10 (108307283), AKR1B1 (108307285).
L-Fucose => L-Fucose 1-phosphate. ATP + L-Fucose <=> ADP + L-Fucose 1-phosphate (R03161, EC 2.7.1.52). Catalysed by fucokinase: FCSK (108294404).
L-Fucose 1-phosphate <=> GDP-L-fucose. GTP + L-Fucose 1-phosphate <=> Diphosphate + GDP-L-fucose (R01951, EC 2.7.7.30). Catalysed by fucose-1-phosphate guanylyltransferase: FPGT (108306655).
L-Fucose => L-Fucono-1,5-lactone. L-Fucose + NAD+ <=> L-Fucono-1,5-lactone + NADH + H+ (R08926, EC 1.1.1.122). Catalysed by D-threo-aldose 1-dehydrogenase: HSD17B14 (108283901).
L-Fuconate => 2-Dehydro-3-deoxy-L-fuconate. L-Fuconate <=> 2-Dehydro-3-deoxy-L-fuconate + H2O (R03688, EC 4.2.1.68). Catalysed by L-fuconate dehydratase: ENOSF1 (108283007).
alpha-L-Fucopyranose <=> beta-L-Fucopyranose (R10764, EC 5.1.3.29). Catalysed by L-fucose mutarotase: FUOM (108297213).

Modules complete in this genome:
GDP-L-Fuc biosynthesis, GDP-Man => GDP-L-Fuc (M01016)
GDP-Man biosynthesis, Man => GDP-Man (M01015)
GDP-Man biosynthesis, Fru-6P => GDP-Man (M01000)
